Pathway: Two-component system - Calycomorphotria hydatis
KEGG pathway chya02020
Organism: Calycomorphotria hydatis (Prokaryotes > Bacteria > Planctomycetota > Calycomorphotria)
The steps and any description are KEGG's general ones. This genome's genes are matched to them by orthology.
Class: Environmental Information Processing > Signal transduction

Two-component signal transduction systems enable bacteria to sense, respond, and adapt to changes in their environment or in their intracellular state. Each two-component system consists of a sensor protein-histidine kinase (HK) and a response regulator (RR). In the prototypical two-component pathway, the sensor HK phosphorylates its own conserved His residue in response to a signal(s) in the environment. Subsequently, the phosphoryl group of HK is transferred onto a specific Asp residue on the RR. The activated RR can then effect changes in cellular physiology, often by regulating gene expression. Two-component pathways thus often enable cells to sense and respond to stimuli by inducing changes in transcription.

Interactions and regulation (reference wiring, genes placed by orthology)
Orthophosphate is linked to phoR_1/phoR_2 (relation type not given).
phoR_1/phoR_2 activates phoP_1/regX3 by phosphorylation.
glnD activates glnB.
The complex of cheA + cheW activates cheY_2/V22_14870 [cheY]/V22_31200 [cheY] and cheB/arcB by phosphorylation.
regB activates regA by phosphorylation.
regA induces expression of qcrB, V22_01980 [ccoNO] and ccoP2.
V22_31960 [flgM] inhibits fliA.

Genes
phoR_1 (V22_15830): Alkaline phosphatase synthesis sensor protein PhoR [K07636; EC 2.7.13.3]
phoR_2 (V22_28500): Alkaline phosphatase synthesis sensor protein PhoR [K07636; EC 2.7.13.3]
phoP_1 (V22_15810): Alkaline phosphatase synthesis transcriptional regulatory protein PhoP [K07657]
regX3 (V22_41310): Sensory transduction protein regX3 [K07657]
phoD (V22_31280): Alkaline phosphatase D precursor [K01113; EC 3.1.3.1]
pstS (V22_13960): Phosphate-binding protein PstS precursor [K02040]
mucD_1 (V22_15280): putative periplasmic serine endoprotease DegP-like precursor [K04771; EC 3.4.21.107]
htrA_1 (V22_18660): Putative serine protease HtrA [K04771; EC 3.4.21.107]
cusB_2 (V22_39140): Cation efflux system protein CusB precursor [K07798]
cusA (V22_39130): Cation efflux system protein CusA [K07787]
fliA (V22_40330): RNA polymerase sigma factor FliA [K02405]
pomA (V22_29000): Chemotaxis protein PomA [K02556]
V22_11110: Tripartite tricarboxylate transporter family receptor [K07795]
ctaA (V22_34120): Heme A synthase [K02259; EC 1.17.99.9]
degP_2 (V22_26230): Periplasmic serine endoprotease DegP precursor [K08372; EC 3.4.21.-]
dnaA_1 (V22_00010): Chromosomal replication initiator protein DnaA [K02313]
dnaA_2 (V22_09450): Chromosomal replication initiator protein DnaA [K02313]
V22_26580: triphosphoribosyl-dephospho-CoA synthase [K05966; EC 2.4.2.52]
drrA_1 (V22_18730): Daunorubicin/doxorubicin resistance ATP-binding protein DrrA [K09697; EC 7.2.2.4]
ybhF_4 (V22_38110): putative ABC transporter ATP-binding protein YbhF [K09697; EC 7.2.2.4]
V22_18740: ABC-2 family transporter protein [K09696]
V22_38100: ABC-2 family transporter protein [K09696]
V22_01110: hypothetical protein [K03563]
csrA_1 (V22_02090): Carbon storage regulator [K03563]
V22_05550: hypothetical protein [K03563]
V22_16990: hypothetical protein [K03563]
V22_26640: hypothetical protein [K03563]
V22_27650: carbon storage regulator [K03563]
V22_04050: Flp/Fap pilin component [K02651]
V22_17090: Flp/Fap pilin component [K02651]
V22_17060: hypothetical protein [K02279]
V22_26330: hypothetical protein [K02279]
gspD_2 (V22_09620): Putative type II secretion system protein D precursor [K02280]
outD (V22_17050): Type II secretion system protein D precursor [K02280]
V22_17040: CobQ/CobB/MinD/ParA nucleotide binding domain protein [K02282]
V22_01560: Putative conjugal transfer protein [K02283; EC 7.4.2.8]
V22_26350: Putative conjugal transfer protein [K02283; EC 7.4.2.8]
V22_01550: Bacterial type II secretion system protein F domain protein [K12510]
V22_26360: Bacterial type II secretion system protein F domain protein [K12510]
V22_01540: Bacterial type II secretion system protein F domain protein [K12511]
V22_26370: Bacterial type II secretion system protein F domain protein [K12511]
glnD (V22_32000): Bifunctional uridylyltransferase/uridylyl-removing enzyme [K00990; EC 2.7.7.59]
glnB (V22_31990): Nitrogen regulatory protein P-II 1 [K04751]
glnII (V22_05360): Glutamine synthetase 2 [K01915; EC 6.3.1.2]
glnA_1 (V22_11160): Glutamine synthetase [K01915; EC 6.3.1.2]
glnA_2 (V22_33490): Glutamine synthetase [K01915; EC 6.3.1.2]
zraR_8 (V22_35170): Transcriptional regulatory protein ZraR [K07713]
fadI (V22_22440): 3-ketoacyl-CoA thiolase [K00626; EC 2.3.1.9]
rpoN (V22_13990): RNA polymerase sigma-54 factor [K03092]
cheR2 (V22_14890): Chemotaxis protein methyltransferase Cher2 [K00575; EC 2.1.1.80]
arcB (V22_10710): Aerobic respiration control sensor protein ArcB [K13924; EC 2.1.1.80, 3.1.1.61]
cheW (V22_14850): Chemotaxis protein CheW [K03408]
cheA (V22_14840): Chemotaxis protein CheA [K03407; EC 2.7.13.3]
V22_14870: hypothetical protein [K03413]
V22_31200: chemotaxis regulatory protein CheY [K03413]
cheY_2 (V22_42350): Chemotaxis protein CheY [K03413]
cheB (V22_14880): Chemotaxis response regulator protein-glutamate methylesterase [K03412; EC 3.1.1.61, 3.5.1.44]
ntcA (V22_04540): Global nitrogen regulator [K10914]
regB (V22_20710): Sensor histidine kinase RegB [K15011; EC 2.7.13.3]
regA (V22_20720): Photosynthetic apparatus regulatory protein RegA [K15012]
qcrB (V22_21870): Menaquinol-cytochrome c reductase cytochrome b subunit [K00412]
V22_01980: hypothetical protein [K15862; EC 7.1.1.9]
ccoP2 (V22_01960): Cbb3-type cytochrome c oxidase subunit CcoP2 [K00406]
celH (V22_38540): Endoglucanase H precursor [K01179; EC 3.2.1.4]
V22_22480: hybrid sensory histidine kinase BarA [K20976]
V22_31960: hypothetical protein [K02398]
